Organism: Mus musculus (translated from human by orthology)

Regulation collected from pathway and interaction resources:
Mapk1 (Mitogen-activated protein kinase 1) acts on [this gene product] [SIGNOR, iPTMnet; PMID 22028470]
Binding partners, no direction known: Cdc42 [HINT, HPRD, HuRI, IntAct, Lit-BM-17, SPIKE; PMID 35271311, 16189514, 20936779, 21988832, 25416956]; Fhl3 [HPRD, SPIKE; PMID 16189514]; Krtap4-2 [HPRD, SPIKE; PMID 16189514, 16713569]; Krtap4-24 [HPRD, SPIKE; PMID 16189514, 16713569]; Krtap4-25 [HPRD, SPIKE; PMID 16189514, 16713569]; Krtap4-7 [HPRD, SPIKE; PMID 16189514, 16713569]; Mapkap1 [HPRD, InnateDB, SPIKE; PMID 16189514]; Plscr1 [HPRD, SPIKE; PMID 16189514, 16713569]; Rbpms [HPRD, SPIKE; PMID 16189514, 16713569]

Target: Cdc42ep1
Identifier: A0A0R4J0S1